Organism: Paracoccus alkenifer. Proteins placed by automatic annotation (unreviewed entries).

Sub-pathway: heme O from protoheme
Step 1 of 1: heme o synthase (EC 2.5.1.141). Genes: ctaB (SAMN04488075_0860, A0A1H6KAI0)
  heme b + (2E,6E)-farnesyl diphosphate + H2O = Fe(II)-heme o + diphosphate [RHEA:28070]

Pathway: heme O biosynthesis (porphyrin-containing compound metabolism) in Paracoccus alkenifer.
